One subsystem of AGORA2 Paraclostridium bifermentans Cbm, a genome-scale metabolic model of Paraclostridium bifermentans Cbm, version 2.01: 4 reactions and 4 genes.
Reactions are grouped by the subsystem they have in other AGORA2 strains.

- L-histidine → Ammonium + Urocanate in the cytoplasm. Histidase (EC 4.3.1.3), encoded by Paraclostridium_bifermentans_Cbm__.RAST.CDS.1485. MetaNetX MNXR83116.
- H2O + Urocanate → 4-Imidazolone-5-propanoate in the cytoplasm. Urocanase (EC 4.2.1.49), encoded by Paraclostridium_bifermentans_Cbm__.RAST.CDS.1484. KEGG R02914; MetaNetX MNXR105150.
- 4-Imidazolone-5-propanoate + H2O → N-Formimidoyl-L-glutamate + H+ in the cytoplasm. Imidazolonepropionase (EC 3.5.2.7), encoded by Paraclostridium_bifermentans_Cbm__.RAST.CDS.1482. Rhea 23663; KEGG R02288; MetaNetX MNXR100896.
- H2O + imidazole-4-acetaldehyde + NAD+ → 2 H+ + imidazol-4-ylacetate + NADH in the cytoplasm. Imidazole Acetaldeyde Dehydrogenase (EC 1.2.1.3), encoded by Paraclostridium_bifermentans_Cbm__.RAST.CDS.1072. Rhea 31062; KEGG R04065; MetaNetX MNXR95745.

Genes: Paraclostridium_bifermentans_Cbm__.RAST.CDS.1485, Paraclostridium_bifermentans_Cbm__.RAST.CDS.1072, Paraclostridium_bifermentans_Cbm__.RAST.CDS.1482, Paraclostridium_bifermentans_Cbm__.RAST.CDS.1484

Subsystem: Histidine metabolism